Glycolysis in Shewanella aestuarii

Class: Carbohydrate degradation. Proteins placed by automatic annotation (unreviewed entries).

Sub-pathway: D-glyceraldehyde 3-phosphate and glycerone phosphate from D-glucose
Step 4 of 4: fructose-bisphosphate aldolase (EC 4.1.2.13). Genes: HBH39_14420 (A0A6G9QLS3)
  beta-D-fructose 1,6-bisphosphate = D-glyceraldehyde 3-phosphate + dihydroxyacetone phosphate [RHEA:14729]

Sub-pathway: D-glyceraldehyde 3-phosphate from glycerone phosphate
Step 1 of 1: triose-phosphate isomerase (EC 5.3.1.1). Genes: tpiA (HBH39_04110, A0A6G9QI97)
  D-glyceraldehyde 3-phosphate = dihydroxyacetone phosphate [RHEA:18585]

Sub-pathway: pyruvate from D-glyceraldehyde 3-phosphate
Step 2 of 5: phosphoglycerate kinase (EC 2.7.2.3). Genes: pgk (HBH39_14425, A0A6G9QNY1)
  (2R)-3-phosphoglycerate + ATP = (2R)-3-phospho-glyceroyl phosphate + ADP [RHEA:14801]
Step 3 of 5: phosphoglycerate mutase (2,3-diphosphoglycerate-dependent) (EC 5.4.2.11); phosphoglycerate mutase (2,3-diphosphoglycerate-independent) (EC 5.4.2.12). Genes: gpmI (HBH39_17250, A0A6G9QPH7)
  (2R)-2-phosphoglycerate = (2R)-3-phosphoglycerate [RHEA:15901]
Step 4 of 5: phosphopyruvate hydratase (EC 4.2.1.11). Genes: eno (HBH39_04385, A0A6G9QI65)
  (2R)-2-phosphoglycerate = phosphoenolpyruvate + H2O [RHEA:10164]
Step 5 of 5: pyruvate kinase (EC 2.7.1.40). Genes: pyk (HBH39_08515, A0A6G9QK61)
  pyruvate + ATP = phosphoenolpyruvate + ADP + H(+) [RHEA:18157]
